Organism: Chitinophaga caeni. Proteins placed by automatic annotation (unreviewed entries).

Sub-pathway: glycine from L-threonine
Step 2 of 2: glycine C-acetyltransferase (EC 2.3.1.29). Genes: kbl (COR50_06100, A0A291QSA0)
  glycine + acetyl-CoA = (2S)-2-amino-3-oxobutanoate + CoA [RHEA:20736]

Pathway: L-threonine degradation via oxydo-reductase pathway (amino-acid degradation) in Chitinophaga caeni.
